Amino sugar and nucleotide sugar metabolism - Carettochelys insculpta (pitted-shelled turtle)
KEGG pathway ciz00520
Organism: Carettochelys insculpta (pitted-shelled turtle) (Eukaryotes > Animals > Reptiles > Testudines)
Derived from the reference map by orthology, which does not show that the pathway is active here.
Only part of this genome's gene assignments is listed here.
Class: Metabolism > Glycan biosynthesis and metabolism

## UDP-GlcNAc biosynthesis, eukaryotes, Fru-6P => UDP-GlcNAc (module M00892, complete in this genome)
1) D-Fructose 6-phosphate => D-Glucosamine 6-phosphate. L-Glutamine + D-Fructose 6-phosphate <=> L-Glutamate + D-Glucosamine 6-phosphate (R00768, EC 2.6.1.16). Catalysed by glutamine---fructose-6-phosphate transaminase (isomerizing): GFPT1 (142004158), GFPT2 (142021019).
2) D-Glucosamine 6-phosphate => N-Acetyl-D-glucosamine 6-phosphate. Acetyl-CoA + D-Glucosamine 6-phosphate <=> CoA + N-Acetyl-D-glucosamine 6-phosphate (R02058, EC 2.3.1.4). Catalysed by glucosamine-phosphate N-acetyltransferase: GNPNAT1 (142015102).
3) N-Acetyl-D-glucosamine 6-phosphate <=> N-Acetyl-alpha-D-glucosamine 1-phosphate (R08193, EC 5.4.2.3). Catalysed by phosphoacetylglucosamine mutase: PGM3 (142011463).
4) N-Acetyl-alpha-D-glucosamine 1-phosphate => UDP-N-acetyl-alpha-D-glucosamine. UTP + N-Acetyl-alpha-D-glucosamine 1-phosphate <=> Diphosphate + UDP-N-acetyl-alpha-D-glucosamine (R00416, EC 2.7.7.23). Catalysed by UDP-N-acetylglucosamine/UDP-N-acetylgalactosamine diphosphorylase: UAP1 (142017457), UAP1L1 (142023963).

## UDP-Glc biosynthesis, Glc => UDP-Glc (module M00549, complete in this genome)
1) alpha-D-Glucose => alpha-D-Glucose 6-phosphate. ATP + alpha-D-Glucose <=> ADP + alpha-D-Glucose 6-phosphate (R01786, EC 2.7.1.1, 2.7.1.2). Catalysed by hexokinase: HK2 (142004347), HK1 (142016088), 142016089, 142021236; glucokinase: GCK (142004275).
2) alpha-D-Glucose 6-phosphate <=> D-Glucose 1-phosphate. D-Glucose 1-phosphate <=> alpha-D-Glucose 6-phosphate (R00959, EC 5.4.2.2). Catalysed by phosphoglucomutase: PGM1 (142017523); phosphoglucomutase / phosphopentomutase: PGM2 (142012435).
3) D-Glucose 1-phosphate <=> UDP-glucose. UTP + D-Glucose 1-phosphate <=> Diphosphate + UDP-glucose (R00289, EC 2.7.7.9). Catalysed by UTP--glucose-1-phosphate uridylyltransferase: UGP2 (142010864).

## GDP-Man biosynthesis, Man => GDP-Man (module M01015, complete in this genome)
1) D-Mannose => D-Mannose 6-phosphate. ATP + D-Mannose <=> ADP + D-Mannose 6-phosphate (R01326, EC 2.7.1.1). Catalysed by hexokinase: HK2, HK1, 142016089, 142021236.
2) D-Mannose 6-phosphate <=> D-Mannose 1-phosphate (R01818, EC 5.4.2.8). Catalysed by phosphomannomutase: PMM1 (142021377), PMM2 (142021766).
3) D-Mannose 1-phosphate <=> GDP-mannose. GTP + D-Mannose 1-phosphate <=> Diphosphate + GDP-mannose (R00885, EC 2.7.7.13). Catalysed by mannose-1-phosphate guanylyltransferase: GMPPA (142017027), GMPPB (142018889).

## UDP-Gal biosynthesis, Gal => UDP-Gal (module M00554, complete in this genome)
1) alpha-D-Galactose => alpha-D-Galactose 1-phosphate. ATP + alpha-D-Galactose <=> ADP + alpha-D-Galactose 1-phosphate (R01092, EC 2.7.1.6). Catalysed by galactokinase: GALK1 (142023370).
2) alpha-D-Galactose 1-phosphate <=> UDP-alpha-D-galactose. UDP-glucose + alpha-D-Galactose 1-phosphate <=> D-Glucose 1-phosphate + UDP-alpha-D-galactose (R00955, EC 2.7.7.12). Catalysed by UDPglucose--hexose-1-phosphate uridylyltransferase: GALT (142013888).

## GDP-L-Fuc biosynthesis, L-Fuc => GDP-L-Fuc (module M01001, complete in this genome)
1) L-Fucose => L-Fucose 1-phosphate. ATP + L-Fucose <=> ADP + L-Fucose 1-phosphate (R03161, EC 2.7.1.52). Catalysed by fucokinase: FCSK (142020482).
2) L-Fucose 1-phosphate <=> GDP-L-fucose. GTP + L-Fucose 1-phosphate <=> Diphosphate + GDP-L-fucose (R01951, EC 2.7.7.30). Catalysed by fucose-1-phosphate guanylyltransferase: FPGT (142017564).

## UDP-Xyl/L-Ara biosynthesis, UDP-Glc => UDP-Xyl => UDP-L-Ala (module M00997, partly present)
1) UDP-glucose => UDP-glucuronate. UDP-glucose + H2O + 2 NAD+ <=> UDP-glucuronate + 2 NADH + 2 H+ (R00286, EC 1.1.1.22). Catalysed by UDPglucose 6-dehydrogenase: UGDH (142012449).
2) UDP-glucuronate => UDP-D-xylose. UDP-glucuronate <=> UDP-D-xylose + CO2 (R01384, EC 4.1.1.35). Catalysed by UDP-glucuronate decarboxylase: UXS1 (142011536).
3) UDP-D-xylose <=> UDP-L-arabinose. Reaction R01473.

## Further reactions
N-Acetyl-alpha-D-galactosamine 1-phosphate <=> UDP-N-acetyl-D-galactosamine. UTP + N-Acetyl-alpha-D-galactosamine 1-phosphate <=> Diphosphate + UDP-N-acetyl-D-galactosamine (R10183, EC 2.7.7.83). Catalysed by UDP-N-acetylglucosamine/UDP-N-acetylgalactosamine diphosphorylase: UAP1, UAP1L1.
N-Acetyl-D-glucosamine => N-Acetyl-D-glucosamine 6-phosphate. ATP + N-Acetyl-D-glucosamine <=> ADP + N-Acetyl-D-glucosamine 6-phosphate (R01201, EC 2.7.1.59). Catalysed by N-acetylglucosamine kinase: NAGK (142012296).
D-Fructose 6-phosphate <=> D-Mannose 6-phosphate. D-Mannose 6-phosphate <=> D-Fructose 6-phosphate (R00772, EC 5.3.1.8). Catalysed by mannose-6-phosphate isomerase: MPI (142019498).
UDP-glucose <=> UDP-alpha-D-galactose (R00291, EC 5.1.3.2). Catalysed by UDP-glucose 4-epimerase: GALE (142001280).
D-Glucosamine 6-phosphate => D-Fructose 6-phosphate. D-Glucosamine 6-phosphate + H2O <=> D-Fructose 6-phosphate + Ammonia (R00765, EC 3.5.99.6). Catalysed by glucosamine-6-phosphate deaminase: GNPDA2 (142012468), GNPDA1 (142021403).
Chitin => N-Acetyl-D-glucosamine. Chitin + H2O <=> N-Acetyl-D-glucosamine + Chitin (R01206, EC 3.2.1.14). Catalysed by chitinase: 142001756, 142001757, 142001766, 142001782, 142001830, 142001918.
N-Acetyl-D-glucosamine <=> N-Acetyl-D-mannosamine (R01207, EC 5.1.3.8). Catalysed by N-acylglucosamine 2-epimerase: RENBP (142024352).
N-Acetyl-D-mannosamine => N-Acetyl-D-mannosamine 6-phosphate. ATP + N-Acetyl-D-mannosamine <=> ADP + N-Acetyl-D-mannosamine 6-phosphate (R02705, EC 2.7.1.60). Catalysed by bifunctional UDP-N-acetylglucosamine 2-epimerase / N-acetylmannosamine kinase: GNE (142013321).
N-Acetyl-D-glucosamine 6-phosphate => D-Glucosamine 6-phosphate. N-Acetyl-D-glucosamine 6-phosphate + H2O <=> D-Glucosamine 6-phosphate + Acetate (R02059, EC 3.5.1.25). Catalysed by N-acetylglucosamine-6-phosphate deacetylase: AMDHD2 (142021451).
D-Glucosamine => D-Glucosamine 6-phosphate. ATP + D-Glucosamine <=> ADP + D-Glucosamine 6-phosphate (R01961, EC 2.7.1.1). Catalysed by hexokinase: HK2, HK1, 142016089, 142021236.
Chitin => Chitobiose. Chitin + H2O <=> Chitobiose + Chitin (R02334, EC 3.2.1.14). Catalysed by chitinase: 142001756, 142001757, 142001766, 142001782, 142001830, 142001918.
Chitobiose => N-Acetyl-D-glucosamine. Chitobiose + H2O <=> 2 N-Acetyl-D-glucosamine (R00022, EC 3.2.1.52). Catalysed by hexosaminidase: HEXB (142013699), HEXA (142019679).
alpha-D-Glucose 6-phosphate <=> beta-D-Fructose 6-phosphate (R02740, EC 5.3.1.9). Catalysed by glucose-6-phosphate isomerase: GPI (142020904).
alpha-D-Glucose 6-phosphate <=> D-Fructose 6-phosphate (R13199, EC 5.3.1.9). Catalysed by glucose-6-phosphate isomerase: GPI.
D-Fructose => D-Fructose 6-phosphate. ATP + D-Fructose <=> ADP + D-Fructose 6-phosphate (R00760, EC 2.7.1.1). Catalysed by hexokinase: HK2, HK1, 142016089, 142021236.
N-Acetyl-D-galactosamine => N-Acetyl-alpha-D-galactosamine 1-phosphate. N-Acetyl-D-galactosamine + ATP <=> N-Acetyl-alpha-D-galactosamine 1-phosphate + ADP (R08967, EC 2.7.1.157). Catalysed by N-acetylgalactosamine kinase: GALK2 (142019881).

## Modules complete in this genome
UDP-Glc biosynthesis, Glc => UDP-Glc (M00549)
UDP-Gal biosynthesis, Gal => UDP-Gal (M00554)
UDP-GlcNAc biosynthesis, eukaryotes, Fru-6P => UDP-GlcNAc (M00892)
UDP-GlcNAc biosynthesis, GlcNAc => UDP-GlcNAc (M01003)
GDP-Man biosynthesis, Man => GDP-Man (M01015)
GDP-L-Fuc biosynthesis, L-Fuc => GDP-L-Fuc (M01001)
GDP-Man biosynthesis, Fru-6P => GDP-Man (M01000)
